Unassigned in Flavobacterium frigidarium
Subsystem of Flavobacterium_frigidarium_A4_bc51_testmultiplegenomes (TheMEMOLab/SalmonMicrobialGenomeAtlas_SMGA), a genome-scale metabolic model of Flavobacterium frigidarium. It holds 4 reactions and 5 genes.

1. Propinol Adenylate:Coa Ligase (AMP-Forming) Ec:6.2.1.17 Ec:6.2.1.1 (r0220)
   Propinol adenylate + Coenzyme A <-> AMP + proton + Propanoyl-CoA  (cytosol)
   Genes: Flavobacterium_frigidarium_A4_bc51__testmultiplegenomes.RAST.CDS.1993 or Flavobacterium_frigidarium_A4_bc51__testmultiplegenomes.RAST.CDS.1992 or Flavobacterium_frigidarium_A4_bc51__testmultiplegenomes.RAST.CDS.593

2. ATP:(R)-Glycerate 3-Phosphotransferase Ec:2.7.1.31 (r0339)
   ATP + D-glycerate -> 3-Phospho-D-glycerate + ADP + proton  (cytosol)
   Genes: Flavobacterium_frigidarium_A4_bc51__testmultiplegenomes.RAST.CDS.2430

3. Isocitrate:NADP+ Oxidoreductase (Decarboxylating) Ec:1.1.1.42 (r0422)
   Isocitrate + Nicotinamide adenine dinucleotide phosphate <-> oxalatosuccinate(3-) + proton + Nicotinamide adenine dinucleotide phosphate - reduced  (cytosol)
   Genes: Flavobacterium_frigidarium_A4_bc51__testmultiplegenomes.RAST.CDS.3229

4. Oxalosuccinate:NADP+ Oxidoreductase (Decarboxylating) Ec:1.1.1.42 (r0082)
   oxalatosuccinate(3-) + proton -> 2-Oxoglutarate + Carbon dioxide  (cytosol)
   Genes: Flavobacterium_frigidarium_A4_bc51__testmultiplegenomes.RAST.CDS.3229

Genes: Flavobacterium_frigidarium_A4_bc51__testmultiplegenomes.RAST.CDS.3229, Flavobacterium_frigidarium_A4_bc51__testmultiplegenomes.RAST.CDS.1993, Flavobacterium_frigidarium_A4_bc51__testmultiplegenomes.RAST.CDS.1992, Flavobacterium_frigidarium_A4_bc51__testmultiplegenomes.RAST.CDS.593, Flavobacterium_frigidarium_A4_bc51__testmultiplegenomes.RAST.CDS.2430